Phosphatidylglycerol biosynthesis in Rickettsia peacockii str. Rustic

Class: Phospholipid metabolism. Proteins placed by automatic annotation (unreviewed entries).

Sub-pathway: phosphatidylglycerol from CDP-diacylglycerol
Step 2 of 2: phosphatidylglycerophosphatase (EC 3.1.3.27). Genes: RPR_03190 (C4K1G8)
  a 1,2-diacyl-sn-glycero-3-phospho-(1'-sn-glycero-3'-phosphate) + H2O = a 1,2-diacyl-sn-glycero-3-phospho-(1'-sn-glycerol) + phosphate [RHEA:33751]
